Organism: Brumimicrobium glaciale. Proteins placed by automatic annotation (unreviewed entries).

Member: tRNA-guanosine(34) preQ1 transglycosylase (EC 2.4.2.29). Genes: tgt (ERX46_06790, A0A4V1WG11)
  7-aminomethyl-7-carbaguanine + guanosine(34) in tRNA = 7-aminomethyl-7-carbaguanosine(34) in tRNA + guanine [RHEA:24104]
Member: S-adenosylmethionine:tRNA ribosyltransferase-isomerase (EC 2.4.99.17). Genes: queA (ERX46_01845, A0A4Q4KTP3)
  7-aminomethyl-7-carbaguanosine(34) in tRNA + S-adenosyl-L-methionine = epoxyqueuosine(34) in tRNA + adenine + L-methionine + 2 H(+) [RHEA:32155]

Pathway: tRNA-queuosine biosynthesis (trna modification) in Brumimicrobium glaciale.
